TRNA-queuosine biosynthesis in Aequoribacter fuscus

Class: tRNA modification. Proteins placed by automatic annotation (unreviewed entries).

Member: tRNA-guanosine(34) preQ1 transglycosylase (EC 2.4.2.29). Genes: tgt (IMCC3088_371, F3KZH9)
  7-aminomethyl-7-carbaguanine + guanosine(34) in tRNA = 7-aminomethyl-7-carbaguanosine(34) in tRNA + guanine [RHEA:24104]
Member: S-adenosylmethionine:tRNA ribosyltransferase-isomerase (EC 2.4.99.17). Genes: queA (IMCC3088_372, F3KZI0)
  7-aminomethyl-7-carbaguanosine(34) in tRNA + S-adenosyl-L-methionine = epoxyqueuosine(34) in tRNA + adenine + L-methionine + 2 H(+) [RHEA:32155]
Member: epoxyqueuosine reductase (EC 1.17.99.6). Genes: queG (IMCC3088_1449, F3L1V9)
  epoxyqueuosine(34) in tRNA + AH2 = queuosine(34) in tRNA + A + H2O [RHEA:32159]
